Organism: Aureibaculum algae 10Alg 115, genome GCF_006065315.1 (Bacteroidota); 33 of 33 orthologous groups of one pathway present.

- RplA, Ribosomal protein L1 (COG0081): FF125_RS14980 (WP_138950525.1, 230 aa)
- RplB, Ribosomal protein L2 (COG0090): FF125_RS17075 (WP_138950912.1, 274 aa)
- RplC, Ribosomal protein L3 (COG0087): FF125_RS17090 (WP_138950915.1, 205 aa)
- RplD, Ribosomal protein L4 (COG0088): FF125_RS17085 (WP_138950914.1, 209 aa)
- RplE, Ribosomal protein L5 (COG0094): FF125_RS17030 (WP_138950909.1, 183 aa)
- RplF, Ribosomal protein L6P/L9E (COG0097): FF125_RS17015 (WP_138950907.1, 180 aa)
- RplI, Ribosomal protein L9 (COG0359): FF125_RS13705 (WP_138950297.1, 150 aa)
- RplJ, Ribosomal protein L10 (COG0244): FF125_RS14975 (WP_138950524.1, 171 aa)
- RplK, Ribosomal protein L11 (COG0080): FF125_RS14985 (WP_138950526.1, 145 aa)
- RplL, Ribosomal protein L7/L12 (COG0222): FF125_RS14970 (WP_117883596.1, 125 aa)
- RplM, Ribosomal protein L13 (COG0102): FF125_RS01560 (WP_138948136.1, 151 aa)
- RplN, Ribosomal protein L14 (COG0093): FF125_RS17040 (WP_117879387.1, 122 aa)
- RplO, Ribosomal protein L15 (COG0200): FF125_RS16995 (WP_117879378.1, 150 aa)
- RplP, Ribosomal protein L16/L10AE (COG0197): FF125_RS17055 (WP_117879390.1, 144 aa)
- RplQ, Ribosomal protein L17 (COG0203): FF125_RS16955 (WP_138950903.1, 163 aa)
- RplR, Ribosomal protein L18 (COG0256): FF125_RS17010 (WP_138950906.1, 117 aa)
- RplS, Ribosomal protein L19 (COG0335): FF125_RS07155 (WP_117884002.1, 116 aa)
- RplT, Ribosomal protein L20 (COG0292): FF125_RS05985 (WP_117885274.1, 114 aa)
- RplU, Ribosomal protein L21 (COG0261): FF125_RS19450 (WP_138951586.1, 226 aa)
- RplV, Ribosomal protein L22 (COG0091): FF125_RS17065 (WP_117879392.1, 136 aa)
- RplW, Ribosomal protein L23 (COG0089): FF125_RS17080 (WP_138950913.1, 96 aa)
- RplX, Ribosomal protein L24 (COG0198): FF125_RS17035 (WP_117879386.1, 102 aa)
- RplY, Ribosomal protein L25 (general stress protein Ctc) (COG1825): FF125_RS21090 (WP_138952096.1, 216 aa)
- RpmA, Ribosomal protein L27 (COG0211): FF125_RS19455 (WP_117879729.1, 86 aa)
- RpmB, Ribosomal protein L28 (COG0227): FF125_RS05620 (WP_117885120.1, 79 aa)
- RpmC, Ribosomal protein L29 (COG0255): FF125_RS17050 (WP_138950910.1, 63 aa)
- RpmD, Ribosomal protein L30/L7E (COG1841): FF125_RS17000 (WP_117879379.1, 60 aa)
- RpmE, Ribosomal protein L31 (COG0254): FF125_RS15970 (WP_117885052.1, 85 aa)
- RpmF, Ribosomal protein L32 (COG0333): FF125_RS01435 (WP_138948116.1, 64 aa)
- RpmG, Ribosomal protein L33 (COG0267): FF125_RS05625 (WP_138948851.1, 61 aa)
- RpmH, Ribosomal protein L34 (COG0230): FF125_RS12880 (WP_117882914.1, 53 aa)
- RpmI, Ribosomal protein L35 (COG0291): FF125_RS05990 (WP_138948918.1, 65 aa)
- RpmJ, Ribosomal protein L36 (COG0257): FF125_RS16980 (WP_013305171.1, 38 aa)

Pathway or system: Ribosome 50S subunit.
